Valine, leucine and isoleucine degradation in Photobacterium phosphoreum
Subsystem of Photobacterium_phosphoreum_MAG_03_testmultiplegenomes (TheMEMOLab/SalmonMicrobialGenomeAtlas_SMGA), a genome-scale metabolic model of Photobacterium phosphoreum. It holds 8 reactions and 12 genes.
The model file names no subsystems; reactions are grouped by the subsystem or pathway that their identifiers have in BiGG, VMH, KEGG or MetaCyc, so a group may be only a fragment of its pathway.

1. acetyl CoA propanoyl CoA 2 C acetyltransferase, EC 2.3.1.16, 2.3.1.9
   Acetyl-CoA + Propanoyl-CoA <=> CoA + 2-Methyl-3-acetoacetyl-CoA  (cytosol)
   Genes: Photobacterium_phosphoreum_MAG_03__testmultiplegenomes.RAST.CDS.360 or Photobacterium_phosphoreum_MAG_03__testmultiplegenomes.RAST.CDS.361 or Photobacterium_phosphoreum_MAG_03__testmultiplegenomes.RAST.CDS.1865 or Photobacterium_phosphoreum_MAG_03__testmultiplegenomes.RAST.CDS.3329 or Photobacterium_phosphoreum_MAG_03__testmultiplegenomes.RAST.CDS.1708

2. 2S 3S 3 hydroxy 2 methylbutanoyl CoA NAD plus oxidoreductase, EC 1.1.1.178, 1.1.1.35
   NAD+ + (S)-3-Hydroxy-2-methylbutyryl-CoA <=> H+ + NADH + 2-Methyl-3-acetoacetyl-CoA  (cytosol)
   Genes: Photobacterium_phosphoreum_MAG_03__testmultiplegenomes.RAST.CDS.3330 or Photobacterium_phosphoreum_MAG_03__testmultiplegenomes.RAST.CDS.359 or Photobacterium_phosphoreum_MAG_03__testmultiplegenomes.RAST.CDS.257 or Photobacterium_phosphoreum_MAG_03__testmultiplegenomes.RAST.CDS.1864

3. L Leucine 2 oxoglutarate aminotransferase, EC 2.6.1.42, 2.6.1.6, 2.6.1.67
   2-Oxoglutarate + L-Leucine <=> L-Glutamate + 4-Methyl-2-oxopentanoate  (cytosol)
   Genes: Photobacterium_phosphoreum_MAG_03__testmultiplegenomes.RAST.CDS.1911 or Photobacterium_phosphoreum_MAG_03__testmultiplegenomes.RAST.CDS.428

4. L Valine 2 oxoglutarate aminotransferase, EC 2.6.1.42, 2.6.1.6
   2-Oxoglutarate + L-Valine <=> L-Glutamate + 3-Methyl-2-oxobutanoate  (cytosol)
   Genes: Photobacterium_phosphoreum_MAG_03__testmultiplegenomes.RAST.CDS.428 or Photobacterium_phosphoreum_MAG_03__testmultiplegenomes.RAST.CDS.1911

5. L Isoleucine 2 oxoglutarate aminotransferase, EC 2.6.1.42
   2-Oxoglutarate + L-Isoleucine <=> L-Glutamate + (S)-3-Methyl-2-oxopentanoate  (cytosol)
   Genes: Photobacterium_phosphoreum_MAG_03__testmultiplegenomes.RAST.CDS.428 or Photobacterium_phosphoreum_MAG_03__testmultiplegenomes.RAST.CDS.1911

6. 2S 3S 3 Hydroxy 2 methylbutanoyl CoA hydro liase, EC 4.2.1.17
   (S)-3-Hydroxy-2-methylbutyryl-CoA <=> H2O + Trans-2-Methylbut-2-enoyl-CoA  (cytosol)
   Genes: Photobacterium_phosphoreum_MAG_03__testmultiplegenomes.RAST.CDS.359 or Photobacterium_phosphoreum_MAG_03__testmultiplegenomes.RAST.CDS.1864 or Photobacterium_phosphoreum_MAG_03__testmultiplegenomes.RAST.CDS.257 or Photobacterium_phosphoreum_MAG_03__testmultiplegenomes.RAST.CDS.3330

7. S 3 Hydroxyisobutyryl CoA hydro lyase, EC 4.2.1.17
   H2O + 2-Methylprop-2-enoyl-CoA <=> (S)-3-Hydroxyisobutyryl-CoA  (cytosol)
   Genes: Photobacterium_phosphoreum_MAG_03__testmultiplegenomes.RAST.CDS.359 or Photobacterium_phosphoreum_MAG_03__testmultiplegenomes.RAST.CDS.257 or Photobacterium_phosphoreum_MAG_03__testmultiplegenomes.RAST.CDS.1864 or Photobacterium_phosphoreum_MAG_03__testmultiplegenomes.RAST.CDS.3330

8. S 3 Hydroxyisobutyryl CoA hydrolase, EC 3.1.2.4
   H2O + (S)-3-Hydroxyisobutyryl-CoA => H+ + CoA + 3-Hydroxy-2-methylpropanoate  (cytosol)
   Genes: Photobacterium_phosphoreum_MAG_03__testmultiplegenomes.RAST.CDS.1384

Genes: Photobacterium_phosphoreum_MAG_03__testmultiplegenomes.RAST.CDS.360, Photobacterium_phosphoreum_MAG_03__testmultiplegenomes.RAST.CDS.361, Photobacterium_phosphoreum_MAG_03__testmultiplegenomes.RAST.CDS.1865, Photobacterium_phosphoreum_MAG_03__testmultiplegenomes.RAST.CDS.3329, Photobacterium_phosphoreum_MAG_03__testmultiplegenomes.RAST.CDS.1708, Photobacterium_phosphoreum_MAG_03__testmultiplegenomes.RAST.CDS.1911, Photobacterium_phosphoreum_MAG_03__testmultiplegenomes.RAST.CDS.428, Photobacterium_phosphoreum_MAG_03__testmultiplegenomes.RAST.CDS.3330, Photobacterium_phosphoreum_MAG_03__testmultiplegenomes.RAST.CDS.359, Photobacterium_phosphoreum_MAG_03__testmultiplegenomes.RAST.CDS.257, Photobacterium_phosphoreum_MAG_03__testmultiplegenomes.RAST.CDS.1864, Photobacterium_phosphoreum_MAG_03__testmultiplegenomes.RAST.CDS.1384